A KEGG organism pathway
Organism: Coprococcus sp. ART55/1 (Prokaryotes > Bacteria > Clostridia > Coprococcus)
Derived from the reference map by orthology, which does not show that the pathway is active here.

[Reactions]
- D-Fructose 6-phosphate <=> D-Mannose 6-phosphate. D-Mannose 6-phosphate <=> D-Fructose 6-phosphate (R00772, EC 5.3.1.8). Catalysed by mannose-6-phosphate isomerase: CCU_23040.
- D-Fructose => D-Fructose 6-phosphate. ATP + D-Fructose <=> ADP + D-Fructose 6-phosphate (R00760, EC 2.7.1.4). Catalysed by fructokinase: CCU_01550, CCU_05500, CCU_14180.
- D-Fructose 6-phosphate => D-Fructose 1,6-bisphosphate. ATP + D-Fructose 6-phosphate <=> ADP + D-Fructose 1,6-bisphosphate (R00756, EC 2.7.1.11). Catalysed by 6-phosphofructokinase 1: CCU_09480; ATP-dependent phosphofructokinase / diphosphate-dependent phosphofructokinase: CCU_02030, CCU_17580.
- D-Fructose 6-phosphate <=> D-Fructose 1,6-bisphosphate. Diphosphate + D-Fructose 6-phosphate <=> Orthophosphate + D-Fructose 1,6-bisphosphate (R00764, EC 2.7.1.90). Catalysed by ATP-dependent phosphofructokinase / diphosphate-dependent phosphofructokinase: CCU_02030, CCU_17580.
- D-Fructose 1,6-bisphosphate <=> D-Glyceraldehyde 3-phosphate. D-Fructose 1,6-bisphosphate <=> Glycerone phosphate + D-Glyceraldehyde 3-phosphate (R01068, EC 4.1.2.13). Catalysed by fructose-bisphosphate aldolase, class II: CCU_19130.
- D-Fructose 1-phosphate <=> Glycerone phosphate + D-Glyceraldehyde (R02568, EC 4.1.2.13). Catalysed by fructose-bisphosphate aldolase, class II: CCU_19130.
- D-Fructose 1-phosphate => D-Fructose 1,6-bisphosphate. ATP + D-Fructose 1-phosphate <=> ADP + D-Fructose 1,6-bisphosphate (R13203, EC 2.7.1.56). Catalysed by 1-phosphofructokinase: CCU_13530.
- D-Fructose => D-Fructose 1-phosphate. Protein N(pi)-phospho-L-histidine + D-Fructose <=> Protein histidine + D-Fructose 1-phosphate (R03232, EC 2.7.1.202). Catalysed by fructose PTS system EIIBC or EIIC component: CCU_13520.
- 1,4-beta-D-Mannan => D-Mannose. 1,4-beta-D-Mannan + (n-1) H2O <=> n D-Mannose (R01332, EC 3.2.1.78). Catalysed by mannan endo-1,4-beta-mannosidase: CCU_02230, CCU_18770.
- D-Allose 6-phosphate <=> D-Allulose 6-phosphate (R09030, EC 5.3.1.6). Catalysed by ribose 5-phosphate isomerase B: CCU_17490.

This pathway is Fructose and mannose metabolism - Coprococcus sp. ART55/1.
KEGG pathway coo00051
Class: Metabolism > Carbohydrate metabolism
